# orange1.1g039680m.g targets (part 1 of 2)

Organism: Citrus sinensis
Source: PlantRegMap
Method: promoter scan with the factor's binding motif, no further support

Genes with the motif in their promoter (1660):
orange1.1g008827m.g, orange1.1g041329m.g, orange1.1g041845m.g, orange1.1g004279m.g, orange1.1g013591m.g, orange1.1g040494m.g, orange1.1g008791m.g, orange1.1g035861m.g, orange1.1g042267m.g, orange1.1g047241m.g, orange1.1g016370m.g, orange1.1g007881m.g, orange1.1g032973m.g, orange1.1g030421m.g, orange1.1g020960m.g, orange1.1g017586m.g, orange1.1g046813m.g, orange1.1g045527m.g, orange1.1g045014m.g, orange1.1g043937m.g, orange1.1g006427m.g, orange1.1g007014m.g, orange1.1g000506m.g, orange1.1g047277m.g, orange1.1g034669m.g,
orange1.1g025714m.g, orange1.1g043290m.g, orange1.1g023394m.g, orange1.1g003317m.g, orange1.1g042449m.g, orange1.1g044963m.g, orange1.1g042997m.g, orange1.1g019236m.g, orange1.1g041698m.g, orange1.1g038870m.g, orange1.1g036882m.g, orange1.1g010403m.g, orange1.1g011260m.g, orange1.1g012077m.g, orange1.1g012400m.g, orange1.1g045489m.g, orange1.1g029174m.g, orange1.1g041269m.g, orange1.1g026325m.g, orange1.1g002772m.g, orange1.1g002915m.g, orange1.1g031225m.g, orange1.1g029053m.g, orange1.1g031575m.g, orange1.1g012200m.g,
orange1.1g033663m.g, orange1.1g020159m.g, orange1.1g013216m.g, orange1.1g046783m.g, orange1.1g006508m.g, orange1.1g001683m.g, orange1.1g019163m.g, orange1.1g033262m.g, orange1.1g046178m.g, orange1.1g039221m.g, orange1.1g046451m.g, orange1.1g013052m.g, orange1.1g016176m.g, orange1.1g045827m.g, orange1.1g022420m.g, orange1.1g001685m.g, orange1.1g024584m.g, orange1.1g004456m.g, orange1.1g046217m.g, orange1.1g018307m.g, orange1.1g016078m.g, orange1.1g004420m.g, orange1.1g038669m.g, orange1.1g043197m.g, orange1.1g044636m.g,
orange1.1g003721m.g, orange1.1g043944m.g, orange1.1g037565m.g, orange1.1g044404m.g, orange1.1g019760m.g, orange1.1g010538m.g, orange1.1g017225m.g, orange1.1g040821m.g, orange1.1g046367m.g, orange1.1g036710m.g, orange1.1g039723m.g, orange1.1g020026m.g, orange1.1g009039m.g, orange1.1g007755m.g, orange1.1g008290m.g, orange1.1g025464m.g, orange1.1g043955m.g, orange1.1g019824m.g, orange1.1g028552m.g, orange1.1g048426m.g, orange1.1g039741m.g, orange1.1g001744m.g, orange1.1g029408m.g, orange1.1g046483m.g, orange1.1g008621m.g,
orange1.1g009854m.g, orange1.1g047168m.g, orange1.1g023210m.g, orange1.1g033517m.g, orange1.1g045830m.g, orange1.1g047819m.g, orange1.1g038463m.g, orange1.1g014174m.g, orange1.1g006875m.g, orange1.1g030750m.g, orange1.1g015089m.g, orange1.1g003567m.g, orange1.1g034283m.g, orange1.1g000645m.g, orange1.1g039013m.g, orange1.1g030245m.g, orange1.1g007703m.g, orange1.1g045206m.g, orange1.1g018938m.g, orange1.1g036739m.g, orange1.1g005325m.g, orange1.1g027379m.g, orange1.1g009633m.g, orange1.1g046417m.g, orange1.1g034992m.g,
orange1.1g043219m.g, orange1.1g047849m.g, orange1.1g034519m.g, orange1.1g033760m.g, orange1.1g018188m.g, orange1.1g034248m.g, orange1.1g014734m.g, orange1.1g000758m.g, orange1.1g042664m.g, orange1.1g019722m.g, orange1.1g006641m.g, orange1.1g010639m.g, orange1.1g044805m.g, orange1.1g014104m.g, orange1.1g018495m.g, orange1.1g036382m.g, orange1.1g007321m.g, orange1.1g040917m.g, orange1.1g040435m.g, orange1.1g007668m.g, orange1.1g033258m.g, orange1.1g037087m.g, orange1.1g046263m.g, orange1.1g012603m.g, orange1.1g040324m.g,
orange1.1g040164m.g, orange1.1g009329m.g, orange1.1g042215m.g, orange1.1g046700m.g, orange1.1g013676m.g, orange1.1g037237m.g, orange1.1g030763m.g, orange1.1g038498m.g, orange1.1g002095m.g, orange1.1g038956m.g, orange1.1g023910m.g, orange1.1g033649m.g, orange1.1g025777m.g, orange1.1g044795m.g, orange1.1g043707m.g, orange1.1g033089m.g, orange1.1g025363m.g, orange1.1g047150m.g, orange1.1g027565m.g, orange1.1g004113m.g, orange1.1g037449m.g, orange1.1g037193m.g, orange1.1g003354m.g, orange1.1g038651m.g, orange1.1g026335m.g,
orange1.1g009022m.g, orange1.1g046864m.g, orange1.1g009650m.g, orange1.1g006491m.g, orange1.1g008466m.g, orange1.1g039185m.g, orange1.1g031483m.g, orange1.1g039087m.g, orange1.1g003119m.g, orange1.1g041143m.g, orange1.1g026455m.g, orange1.1g044593m.g, orange1.1g044762m.g, orange1.1g016692m.g, orange1.1g013546m.g, orange1.1g040264m.g, orange1.1g040623m.g, orange1.1g034448m.g, orange1.1g047074m.g, orange1.1g012425m.g, orange1.1g023992m.g, orange1.1g007612m.g, orange1.1g035686m.g, orange1.1g037354m.g, orange1.1g023202m.g,
orange1.1g000785m.g, orange1.1g018820m.g, orange1.1g035582m.g, orange1.1g008526m.g, orange1.1g007411m.g, orange1.1g040456m.g, orange1.1g035757m.g, orange1.1g019623m.g, orange1.1g016824m.g, orange1.1g018657m.g, orange1.1g028261m.g, orange1.1g002877m.g, orange1.1g010345m.g, orange1.1g045609m.g, orange1.1g035899m.g, orange1.1g046462m.g, orange1.1g047783m.g, orange1.1g032443m.g, orange1.1g045812m.g, orange1.1g035609m.g, orange1.1g012038m.g, orange1.1g017870m.g, orange1.1g034153m.g, orange1.1g034107m.g, orange1.1g033711m.g,
orange1.1g007507m.g, orange1.1g038121m.g, orange1.1g041404m.g, orange1.1g019869m.g, orange1.1g033730m.g, orange1.1g005318m.g, orange1.1g039918m.g, orange1.1g003009m.g, orange1.1g020671m.g, orange1.1g005999m.g, orange1.1g043163m.g, orange1.1g004311m.g, orange1.1g002517m.g, orange1.1g021751m.g, orange1.1g016862m.g, orange1.1g005386m.g, orange1.1g043833m.g, orange1.1g016516m.g, orange1.1g015304m.g, orange1.1g038433m.g, orange1.1g045256m.g, orange1.1g015239m.g, orange1.1g022897m.g, orange1.1g007248m.g, orange1.1g040711m.g,
orange1.1g011381m.g, orange1.1g003700m.g, orange1.1g005968m.g, orange1.1g029824m.g, orange1.1g043828m.g, orange1.1g048355m.g, orange1.1g011430m.g, orange1.1g026982m.g, orange1.1g031256m.g, orange1.1g046387m.g, orange1.1g046517m.g, orange1.1g005247m.g, orange1.1g020230m.g, orange1.1g004127m.g, orange1.1g040308m.g, orange1.1g040175m.g, orange1.1g026608m.g, orange1.1g016767m.g, orange1.1g009571m.g, orange1.1g047115m.g, orange1.1g043170m.g, orange1.1g038436m.g, orange1.1g037842m.g, orange1.1g029683m.g, orange1.1g042694m.g,
orange1.1g045684m.g, orange1.1g044628m.g, orange1.1g037241m.g, orange1.1g008585m.g, orange1.1g047918m.g, orange1.1g016631m.g, orange1.1g043131m.g, orange1.1g008814m.g, orange1.1g029411m.g, orange1.1g027515m.g, orange1.1g041759m.g, orange1.1g041014m.g, orange1.1g019964m.g, orange1.1g011201m.g, orange1.1g044696m.g, orange1.1g013717m.g, orange1.1g030957m.g, orange1.1g015940m.g, orange1.1g013311m.g, orange1.1g044248m.g, orange1.1g000306m.g, orange1.1g027259m.g, orange1.1g020137m.g, orange1.1g047684m.g, orange1.1g040569m.g,
orange1.1g000471m.g, orange1.1g005092m.g, orange1.1g036246m.g, orange1.1g001349m.g, orange1.1g037424m.g, orange1.1g020772m.g, orange1.1g044257m.g, orange1.1g003892m.g, orange1.1g009634m.g, orange1.1g008223m.g, orange1.1g046997m.g, orange1.1g036340m.g, orange1.1g018208m.g, orange1.1g014846m.g, orange1.1g038973m.g, orange1.1g026212m.g, orange1.1g004145m.g, orange1.1g041038m.g, orange1.1g039031m.g, orange1.1g043289m.g, orange1.1g011176m.g, orange1.1g018749m.g, orange1.1g009336m.g, orange1.1g039930m.g, orange1.1g016003m.g,
orange1.1g040476m.g, orange1.1g038362m.g, orange1.1g040810m.g, orange1.1g009306m.g, orange1.1g020233m.g, orange1.1g020040m.g, orange1.1g010193m.g, orange1.1g029183m.g, orange1.1g009775m.g, orange1.1g031262m.g, orange1.1g004600m.g, orange1.1g042999m.g, orange1.1g019839m.g, orange1.1g002503m.g, orange1.1g021632m.g, orange1.1g047765m.g, orange1.1g004760m.g, orange1.1g040900m.g, orange1.1g047408m.g, orange1.1g022829m.g, orange1.1g025815m.g, orange1.1g038397m.g, orange1.1g037832m.g, orange1.1g037290m.g, orange1.1g037198m.g,
orange1.1g000258m.g, orange1.1g038189m.g, orange1.1g020738m.g, orange1.1g042393m.g, orange1.1g035970m.g, orange1.1g000110m.g, orange1.1g043032m.g, orange1.1g039203m.g, orange1.1g041188m.g, orange1.1g039577m.g, orange1.1g038405m.g, orange1.1g028883m.g, orange1.1g035786m.g, orange1.1g028325m.g, orange1.1g047869m.g, orange1.1g045521m.g, orange1.1g040733m.g, orange1.1g017448m.g, orange1.1g031361m.g, orange1.1g036055m.g, orange1.1g046347m.g, orange1.1g023707m.g, orange1.1g011425m.g, orange1.1g036182m.g, orange1.1g002321m.g,
orange1.1g001118m.g, orange1.1g002213m.g, orange1.1g034475m.g, orange1.1g036005m.g, orange1.1g022144m.g, orange1.1g004565m.g, orange1.1g029319m.g, orange1.1g021121m.g, orange1.1g005525m.g, orange1.1g047403m.g, orange1.1g034148m.g, orange1.1g038558m.g, orange1.1g024892m.g, orange1.1g042742m.g, orange1.1g015454m.g, orange1.1g006333m.g, orange1.1g039608m.g, orange1.1g005443m.g, orange1.1g042253m.g, orange1.1g024457m.g, orange1.1g036619m.g, orange1.1g018620m.g, orange1.1g048539m.g, orange1.1g022710m.g, orange1.1g045793m.g,
orange1.1g044111m.g, orange1.1g007976m.g, orange1.1g042149m.g, orange1.1g040481m.g, orange1.1g015096m.g, orange1.1g035597m.g, orange1.1g032498m.g, orange1.1g009366m.g, orange1.1g010640m.g, orange1.1g006989m.g, orange1.1g048384m.g, orange1.1g026105m.g, orange1.1g035114m.g, orange1.1g013522m.g, orange1.1g044772m.g, orange1.1g048221m.g, orange1.1g044926m.g, orange1.1g010653m.g, orange1.1g041922m.g, orange1.1g027937m.g, orange1.1g048555m.g, orange1.1g042752m.g, orange1.1g021662m.g, orange1.1g015649m.g, orange1.1g047597m.g,
orange1.1g006559m.g, orange1.1g008789m.g, orange1.1g003088m.g, orange1.1g035907m.g, orange1.1g045070m.g, orange1.1g019761m.g, orange1.1g006214m.g, orange1.1g039969m.g, orange1.1g032182m.g, orange1.1g046120m.g, orange1.1g040626m.g, orange1.1g015849m.g, orange1.1g000703m.g, orange1.1g004476m.g, orange1.1g024891m.g, orange1.1g014247m.g, orange1.1g038561m.g, orange1.1g034721m.g, orange1.1g014496m.g, orange1.1g008287m.g, orange1.1g043477m.g, orange1.1g007541m.g, orange1.1g038258m.g, orange1.1g006103m.g, orange1.1g040524m.g,
orange1.1g022534m.g, orange1.1g006000m.g, orange1.1g019677m.g, orange1.1g005122m.g, orange1.1g047055m.g, orange1.1g043529m.g, orange1.1g018489m.g, orange1.1g001615m.g, orange1.1g017310m.g, orange1.1g016474m.g, orange1.1g007383m.g, orange1.1g035714m.g, orange1.1g037115m.g, orange1.1g000046m.g, orange1.1g046970m.g, orange1.1g043656m.g, orange1.1g044367m.g, orange1.1g024656m.g, orange1.1g043470m.g, orange1.1g036865m.g, orange1.1g039104m.g, orange1.1g021546m.g, orange1.1g002690m.g, orange1.1g048246m.g, orange1.1g025771m.g,
orange1.1g040461m.g, orange1.1g044798m.g, orange1.1g005793m.g, orange1.1g022632m.g, orange1.1g048504m.g, orange1.1g027268m.g, orange1.1g019553m.g, orange1.1g044720m.g, orange1.1g043660m.g, orange1.1g044708m.g, orange1.1g021520m.g, orange1.1g011171m.g, orange1.1g018576m.g, orange1.1g001895m.g, orange1.1g015985m.g, orange1.1g048376m.g, orange1.1g015055m.g, orange1.1g047298m.g, orange1.1g013727m.g, orange1.1g031181m.g, orange1.1g033438m.g, orange1.1g023653m.g, orange1.1g021710m.g, orange1.1g040728m.g, orange1.1g039964m.g,
orange1.1g038352m.g, orange1.1g010574m.g, orange1.1g002636m.g, orange1.1g010091m.g, orange1.1g026111m.g, orange1.1g030780m.g, orange1.1g015735m.g, orange1.1g004824m.g, orange1.1g025015m.g, orange1.1g048741m.g, orange1.1g044730m.g, orange1.1g045840m.g, orange1.1g003622m.g, orange1.1g033901m.g, orange1.1g044447m.g, orange1.1g044292m.g, orange1.1g001134m.g, orange1.1g041016m.g, orange1.1g041237m.g, orange1.1g022104m.g, orange1.1g021388m.g, orange1.1g036046m.g, orange1.1g010092m.g, orange1.1g028364m.g, orange1.1g040035m.g,
orange1.1g046416m.g, orange1.1g048372m.g, orange1.1g023044m.g, orange1.1g038896m.g, orange1.1g023598m.g, orange1.1g022663m.g, orange1.1g001780m.g, orange1.1g046154m.g, orange1.1g002941m.g, orange1.1g037017m.g, orange1.1g028481m.g, orange1.1g037612m.g, orange1.1g047915m.g, orange1.1g027742m.g, orange1.1g043731m.g, orange1.1g007912m.g, orange1.1g045671m.g, orange1.1g003965m.g, orange1.1g025356m.g, orange1.1g023298m.g, orange1.1g018223m.g, orange1.1g020039m.g, orange1.1g004954m.g, orange1.1g045151m.g, orange1.1g047083m.g,
orange1.1g034362m.g, orange1.1g042643m.g, orange1.1g035703m.g, orange1.1g021795m.g, orange1.1g016729m.g, orange1.1g045145m.g, orange1.1g042109m.g, orange1.1g035560m.g, orange1.1g041179m.g, orange1.1g036981m.g, orange1.1g034917m.g, orange1.1g040615m.g, orange1.1g029745m.g, orange1.1g045488m.g, orange1.1g018691m.g, orange1.1g008636m.g, orange1.1g015516m.g, orange1.1g013239m.g, orange1.1g020914m.g, orange1.1g046037m.g, orange1.1g046979m.g, orange1.1g003139m.g, orange1.1g000944m.g, orange1.1g025237m.g, orange1.1g029129m.g,
orange1.1g041714m.g, orange1.1g024358m.g, orange1.1g042654m.g, orange1.1g012581m.g, orange1.1g009846m.g, orange1.1g017153m.g, orange1.1g037583m.g, orange1.1g043147m.g, orange1.1g006806m.g, orange1.1g029127m.g, orange1.1g016753m.g, orange1.1g014913m.g, orange1.1g033872m.g, orange1.1g030768m.g, orange1.1g048199m.g, orange1.1g001727m.g, orange1.1g007273m.g, orange1.1g040832m.g, orange1.1g027547m.g, orange1.1g015133m.g, orange1.1g035656m.g, orange1.1g001301m.g, orange1.1g007208m.g, orange1.1g003979m.g, orange1.1g031651m.g,
orange1.1g003041m.g, orange1.1g018747m.g, orange1.1g048791m.g, orange1.1g047695m.g, orange1.1g041531m.g, orange1.1g046181m.g, orange1.1g010450m.g, orange1.1g033771m.g, orange1.1g023572m.g, orange1.1g033521m.g, orange1.1g046370m.g, orange1.1g039253m.g, orange1.1g027504m.g, orange1.1g023573m.g, orange1.1g020160m.g, orange1.1g037405m.g, orange1.1g039212m.g, orange1.1g026189m.g, orange1.1g013640m.g, orange1.1g010906m.g, orange1.1g028071m.g, orange1.1g039009m.g, orange1.1g044376m.g, orange1.1g038710m.g, orange1.1g040184m.g,
orange1.1g048725m.g, orange1.1g040726m.g, orange1.1g022661m.g, orange1.1g039876m.g, orange1.1g037713m.g, orange1.1g039287m.g, orange1.1g035870m.g, orange1.1g037899m.g, orange1.1g016682m.g, orange1.1g041599m.g, orange1.1g044984m.g, orange1.1g022606m.g, orange1.1g046502m.g, orange1.1g016330m.g, orange1.1g030422m.g, orange1.1g002923m.g, orange1.1g002204m.g, orange1.1g037528m.g, orange1.1g023487m.g, orange1.1g048807m.g, orange1.1g043418m.g, orange1.1g037255m.g, orange1.1g009379m.g, orange1.1g003157m.g, orange1.1g010024m.g,
orange1.1g046596m.g, orange1.1g023803m.g, orange1.1g034002m.g, orange1.1g048147m.g, orange1.1g046084m.g, orange1.1g005716m.g, orange1.1g038713m.g, orange1.1g040989m.g, orange1.1g045915m.g, orange1.1g022951m.g, orange1.1g034905m.g, orange1.1g016108m.g, orange1.1g046820m.g, orange1.1g037555m.g, orange1.1g033155m.g, orange1.1g003190m.g, orange1.1g007416m.g, orange1.1g037047m.g, orange1.1g024432m.g, orange1.1g046490m.g, orange1.1g019945m.g, orange1.1g000789m.g, orange1.1g022055m.g, orange1.1g026210m.g, orange1.1g038944m.g,
orange1.1g012307m.g, orange1.1g028931m.g, orange1.1g035837m.g, orange1.1g046777m.g, orange1.1g030669m.g, orange1.1g046342m.g, orange1.1g031184m.g, orange1.1g041724m.g, orange1.1g014192m.g, orange1.1g046564m.g, orange1.1g047492m.g, orange1.1g044645m.g, orange1.1g019810m.g, orange1.1g032826m.g, orange1.1g037001m.g, orange1.1g011345m.g, orange1.1g006943m.g, orange1.1g048489m.g, orange1.1g019072m.g, orange1.1g017689m.g, orange1.1g035091m.g, orange1.1g037312m.g, orange1.1g041017m.g, orange1.1g037927m.g, orange1.1g032181m.g,
orange1.1g037836m.g, orange1.1g042717m.g, orange1.1g018341m.g, orange1.1g002728m.g, orange1.1g045570m.g, orange1.1g044409m.g, orange1.1g007701m.g, orange1.1g045161m.g, orange1.1g027010m.g, orange1.1g008942m.g, orange1.1g019090m.g, orange1.1g026467m.g, orange1.1g047123m.g, orange1.1g021580m.g, orange1.1g044499m.g, orange1.1g044540m.g, orange1.1g011065m.g, orange1.1g002470m.g, orange1.1g025869m.g, orange1.1g043923m.g, orange1.1g040204m.g, orange1.1g008521m.g, orange1.1g018845m.g, orange1.1g006031m.g, orange1.1g047939m.g,
orange1.1g033479m.g, orange1.1g043554m.g, orange1.1g041385m.g, orange1.1g003612m.g, orange1.1g002676m.g, orange1.1g034143m.g, orange1.1g014966m.g, orange1.1g031131m.g, orange1.1g032796m.g, orange1.1g014551m.g, orange1.1g027945m.g, orange1.1g017664m.g, orange1.1g005936m.g, orange1.1g028581m.g, orange1.1g016702m.g, orange1.1g022816m.g, orange1.1g023857m.g, orange1.1g027147m.g, orange1.1g037142m.g, orange1.1g025469m.g, orange1.1g038755m.g, orange1.1g046025m.g, orange1.1g022217m.g, orange1.1g036829m.g, orange1.1g026161m.g,
orange1.1g005467m.g, orange1.1g031189m.g, orange1.1g038246m.g, orange1.1g033661m.g, orange1.1g043078m.g, orange1.1g025979m.g, orange1.1g018617m.g, orange1.1g023978m.g, orange1.1g046568m.g, orange1.1g042130m.g, orange1.1g046524m.g, orange1.1g034556m.g, orange1.1g029826m.g, orange1.1g033259m.g, orange1.1g029191m.g, orange1.1g044684m.g, orange1.1g017629m.g, orange1.1g042041m.g, orange1.1g002030m.g, orange1.1g028145m.g, orange1.1g035544m.g, orange1.1g045012m.g, orange1.1g036407m.g, orange1.1g037432m.g, orange1.1g022512m.g,
orange1.1g043568m.g, orange1.1g004684m.g, orange1.1g026428m.g, orange1.1g003606m.g, orange1.1g043375m.g, orange1.1g027975m.g, orange1.1g013905m.g, orange1.1g040143m.g, orange1.1g018916m.g, orange1.1g043890m.g, orange1.1g003175m.g, orange1.1g012370m.g, orange1.1g026536m.g, orange1.1g024029m.g, orange1.1g036074m.g, orange1.1g042755m.g, orange1.1g026272m.g, orange1.1g012511m.g, orange1.1g025296m.g, orange1.1g010697m.g, orange1.1g026648m.g, orange1.1g042544m.g, orange1.1g006083m.g, orange1.1g012716m.g, orange1.1g038071m.g,
orange1.1g003272m.g, orange1.1g048317m.g, orange1.1g047734m.g, orange1.1g047953m.g, orange1.1g033789m.g, orange1.1g034928m.g, orange1.1g044041m.g, orange1.1g048819m.g, orange1.1g011971m.g, orange1.1g020462m.g, orange1.1g031522m.g, orange1.1g006853m.g, orange1.1g008975m.g, orange1.1g048814m.g, orange1.1g010953m.g, orange1.1g036666m.g, orange1.1g025382m.g, orange1.1g007775m.g, orange1.1g019168m.g, orange1.1g027645m.g, orange1.1g006717m.g, orange1.1g002540m.g, orange1.1g027224m.g, orange1.1g023898m.g, orange1.1g029549m.g,
orange1.1g005989m.g, orange1.1g029869m.g, orange1.1g045139m.g, orange1.1g037367m.g, orange1.1g025615m.g, orange1.1g036556m.g, orange1.1g022238m.g, orange1.1g009432m.g, orange1.1g043106m.g, orange1.1g016967m.g, orange1.1g013435m.g, orange1.1g020220m.g, orange1.1g044528m.g, orange1.1g046216m.g, orange1.1g005761m.g, orange1.1g005863m.g, orange1.1g020171m.g, orange1.1g037392m.g, orange1.1g046796m.g, orange1.1g002353m.g, orange1.1g040203m.g, orange1.1g041006m.g, orange1.1g048152m.g, orange1.1g043847m.g, orange1.1g029800m.g
